A KEGG organism pathway
Organism: Lentibacter algarum (Prokaryotes > Bacteria > Alphaproteobacteria > Lentibacter)
Projected from a reference pathway through KEGG orthologs, so not all of it need apply to this organism.

[Reactions]
  4-Methylcatechol => 2-Hydroxy-5-methyl-cis,cis-muconic semialdehyde. 4-Methylcatechol + Oxygen <=> 2-Hydroxy-5-methyl-cis,cis-muconic semialdehyde (R05295, EC 1.13.11.2). Catalysed by catechol 2,3-dioxygenase: catE (LentiSH36_00642).
  2,3-Dihydroxytoluene => 2-Hydroxy-6-keto-2,4-heptadienoate. 2,3-Dihydroxytoluene + Oxygen <=> 2-Hydroxy-6-keto-2,4-heptadienoate (R04089, EC 1.13.11.2). Catalysed by catechol 2,3-dioxygenase: catE.

This pathway is Xylene degradation - Lentibacter algarum.
KEGG pathway lalg00622
Class: Metabolism > Xenobiotics biodegradation and metabolism
